MapMan bin: RNA processing > organelle machinery > pre-mRNA splicing
Species: Oryza sativa ssp. japonica
Database: MapMan bin assignment (PLAZA 5.0)
Identifier: 16.11.4
Parent bin: RNA processing > organelle machinery
Child terms with annotated genes: RNA processing > organelle machinery > pre-mRNA splicing > plastidial RNA splicing (17); RNA processing > organelle machinery > pre-mRNA splicing > mitochondrial RNA splicing (18)

RNA processing > organelle machinery > pre-mRNA splicing > plastidial RNA splicing (17):
- LOC107276689 (pentatricopeptide repeat-containing protein At3g42630)
- LOC4323881 (peptidyl-tRNA hydrolase, mitochondrial-like)
- LOC4324537 (CRS2-associated factor 1, chloroplastic-like)
- LOC4325801 (chloroplastic group IIB intron splicing facilitator CRS2, chloroplastic-like)
- LOC4326994 (CRS2-associated factor 2, chloroplastic)
- LOC4327567 (Ribonuclease III domain-containing protein RNC1, chloroplastic)
- LOC4330440 (pentatricopeptide repeat-containing protein OTP51, chloroplastic)
- LOC4330670 (DExH-box ATP-dependent RNA helicase DExH15 chloroplastic)
- LOC4334649 (DEAD-box ATP-dependent RNA helicase 3, chloroplastic-like)
- LOC4334814 (pentatricopeptide repeat-containing protein At4g25270, chloroplastic)
- LOC4336085 (CRM-domain containing factor CFM2, chloroplastic)
- LOC4338743 (Transcription termination factor MTERF4, chloroplastic)
- LOC4339664 (protein WHAT'S THIS FACTOR 1 homolog, chloroplastic-like)
- LOC4343537 (protein THYLAKOID ASSEMBLY 8-like, chloroplastic)
- LOC4345375 (chloroplastic group IIA intron splicing facilitator CRS1, chloroplastic-like)
- LOC4350825 (CRM-domain containing factor CFM3, chloroplastic/mitochondrial-like)
- Os02g0326200

RNA processing > organelle machinery > pre-mRNA splicing > mitochondrial RNA splicing (18):
- LOC4327638 (pentatricopeptide repeat-containing protein At1g66345, mitochondrial)
- LOC4328786 (pentatricopeptide repeat-containing protein At1g51965, mitochondrial)
- LOC4328959 (pentatricopeptide repeat-containing protein At3g16010)
- LOC4330315 (pentatricopeptide repeat-containing protein At1g74900, mitochondrial)
- LOC4330939 (transcription termination factor MTERF4, chloroplastic-like)
- LOC4334352 (protein WHAT'S THIS FACTOR 9, mitochondrial)
- LOC4337792 (CRM-domain containing factor CFM9, mitochondrial)
- LOC4341594 (nuclear intron maturase 4, mitochondrial)
- LOC4341929 (pentatricopeptide repeat-containing protein At3g61360)
- LOC4344787 (CRS2-associated factor 1, mitochondrial-like)
- LOC4344836 (CRS2-associated factor 2, mitochondrial-like)
- LOC4349434 (nuclear intron maturase 2, mitochondrial)
- LOC4352769 (DEAD-box ATP-dependent RNA helicase 9-like)
- LOC9267240 (pentatricopeptide repeat-containing protein At4g01400, mitochondrial)
- LOC9267369 (RCC1 domain-containing protein RUG3, mitochondrial)
- LOC9268954 (pentatricopeptide repeat-containing protein At5g64320, mitochondrial)
- LOC9271537 (pentatricopeptide repeat-containing protein At4g01400, mitochondrial)
- Os12g0407300
